Thiamine diphosphate biosynthesis in Vibrio astriarenae

Class: Cofactor biosynthesis. Proteins placed by automatic annotation (unreviewed entries).

Sub-pathway: 4-methyl-5-(2-phosphoethyl)-thiazole from 5-(2-hydroxyethyl)-4-methylthiazole
Step 1 of 1: hydroxyethylthiazole kinase (EC 2.7.1.50). Genes: thiM (GT360_09515, A0A7Z2T3V1)
  5-(2-hydroxyethyl)-4-methylthiazole + ATP = 4-methyl-5-(2-phosphooxyethyl)-thiazole + ADP + H(+) [RHEA:24212]

Sub-pathway: thiamine phosphate from 4-amino-2-methyl-5-diphosphomethylpyrimidine and 4-methyl-5-(2-phosphoethyl)-thiazole
Step 1 of 1: thiamine phosphate synthase (EC 2.5.1.3). Genes: thiE (GT360_09510, A0A7Z2T3M1)
  2-[(2R,5Z)-2-carboxy-4-methylthiazol-5(2H)-ylidene]ethyl phosphate + 4-amino-2-methyl-5-(diphosphooxymethyl)pyrimidine + 2 H(+) = thiamine phosphate + CO2 + diphosphate [RHEA:47844]
  2-(2-carboxy-4-methylthiazol-5-yl)ethyl phosphate + 4-amino-2-methyl-5-(diphosphooxymethyl)pyrimidine + 2 H(+) = thiamine phosphate + CO2 + diphosphate [RHEA:47848]
  4-methyl-5-(2-phosphooxyethyl)-thiazole + 4-amino-2-methyl-5-(diphosphooxymethyl)pyrimidine + H(+) = thiamine phosphate + diphosphate [RHEA:22328]
Step 1 of 1: thiamine phosphate synthase (EC 2.5.1.3). Genes: thiE (GT360_14480, A0A7Z2T572)
  2-(2-carboxy-4-methylthiazol-5-yl)ethyl phosphate + 4-amino-2-methyl-5-(diphosphooxymethyl)pyrimidine + 2 H(+) = thiamine phosphate + CO2 + diphosphate [RHEA:47848]
  4-methyl-5-(2-phosphooxyethyl)-thiazole + 4-amino-2-methyl-5-(diphosphooxymethyl)pyrimidine + H(+) = thiamine phosphate + diphosphate [RHEA:22328]
  2-[(2R,5Z)-2-carboxy-4-methylthiazol-5(2H)-ylidene]ethyl phosphate + 4-amino-2-methyl-5-(diphosphooxymethyl)pyrimidine + 2 H(+) = thiamine phosphate + CO2 + diphosphate [RHEA:47844]

Sub-pathway: thiamine diphosphate from thiamine phosphate
Step 1 of 1: thiamine-phosphate kinase (EC 2.7.4.16). Genes: thiL (GT360_10935, A0A7Z2T423)
  thiamine phosphate + ATP = thiamine diphosphate + ADP [RHEA:15913]

Not placed at a step:
Member: tRNA uracil 4-sulfurtransferase (EC 2.8.1.4). Genes: thiI (GT360_03735, A0A7Z2T1T3)
  [ThiI sulfur-carrier protein]-S-sulfanyl-L-cysteine + a uridine in tRNA + 2 reduced [2Fe-2S]-[ferredoxin] + ATP + H(+) = [ThiI sulfur-carrier protein]-L-cysteine + a 4-thiouridine in tRNA + 2 oxidized [2Fe-2S]-[ferredoxin] + AMP + diphosphate [RHEA:24176]
  [ThiS sulfur-carrier protein]-C-terminal Gly-Gly-AMP + S-sulfanyl-L-cysteinyl-[cysteine desulfurase] + AH2 = [ThiS sulfur-carrier protein]-C-terminal-Gly-aminoethanethioate + L-cysteinyl-[cysteine desulfurase] + A + AMP + 2 H(+) [RHEA:43340]
Member: phosphomethylpyrimidine synthase (EC 4.1.99.17). Genes: thiC (GT360_14485, A0A7Z2T5H1)
  5-amino-1-(5-phospho-beta-D-ribosyl)imidazole + S-adenosyl-L-methionine = 4-amino-2-methyl-5-(phosphooxymethyl)pyrimidine + CO + 5'-deoxyadenosine + formate + L-methionine + 3 H(+) [RHEA:24840]
Member: thiazole synthase (EC 2.8.1.10). Genes: thiG (GT360_14465, A0A7Z2T5G9)
  [ThiS sulfur-carrier protein]-C-terminal-Gly-aminoethanethioate + 2-iminoacetate + 1-deoxy-D-xylulose 5-phosphate = [ThiS sulfur-carrier protein]-C-terminal Gly-Gly + 2-[(2R,5Z)-2-carboxy-4-methylthiazol-5(2H)-ylidene]ethyl phosphate + 2 H2O + H(+) [RHEA:26297]
Member: aminopyrimidine aminohydrolase (EC 3.5.99.2). Genes: tenA (GT360_09520, A0A7Z2T3Y8)
  4-amino-5-aminomethyl-2-methylpyrimidine + H2O = 4-amino-5-hydroxymethyl-2-methylpyrimidine + NH4(+) [RHEA:31799]
  thiamine + H2O = 5-(2-hydroxyethyl)-4-methylthiazole + 4-amino-5-hydroxymethyl-2-methylpyrimidine + H(+) [RHEA:17509]
Other members. Genes: thiD (GT360_09540, A0A7Z2T3R7)
